Integrated stress response (ISR) signaling pathway - Rhizobium rosettiformans
KEGG pathway rros04156
Organism: Rhizobium rosettiformans (Prokaryotes > Bacteria > Alphaproteobacteria > Rhizobium)
The steps and any description are KEGG's general ones. This genome's genes are matched to them by orthology.
Only part of this genome's gene assignments is listed here.
Class: Cellular Processes > Cell growth and death

[Genes]
dnaK (D4A92_07290): molecular chaperone DnaK [K04043]
groL (D4A92_02105): chaperonin GroEL [K04077; EC 5.6.1.7]
groL (D4A92_11440): chaperonin GroEL [K04077; EC 5.6.1.7]
D4A92_04355: gamma-glutamylcyclotransferase [K07232; EC 4.3.2.7]
